XMP biosynthesis via de novo pathway in Natronoflexus pectinivorans

Class: Purine metabolism. Proteins placed by automatic annotation (unreviewed entries).

Sub-pathway: XMP from IMP
Step 1 of 1: IMP dehydrogenase (EC 1.1.1.205). Genes: guaB (EV194_10940, A0A4R2GG85)
  IMP + NAD(+) + H2O = XMP + NADH + H(+) [RHEA:11708]
